# Carotenoid biosynthesis - Metallosphaera javensis
KEGG pathway mjn00906
Organism: Metallosphaera javensis (Prokaryotes > Archaea > Thermoproteota > Metallosphaera)
The steps and any description are KEGG's general ones. This genome's genes are matched to them by orthology.
Class: Metabolism > Metabolism of terpenoids and polyketides

Lycopene biosynthesis, geranylgeranyl-PP => lycopene (module M00097, complete in this genome):
Step 1: Geranylgeranyl diphosphate => Prephytoene diphosphate. 2 Geranylgeranyl diphosphate <=> Diphosphate + Prephytoene diphosphate (R02065, EC 2.5.1.32). Catalysed by 15-cis-phytoene synthase: MjAS7_2115.
Step 2: Prephytoene diphosphate => 15-cis-Phytoene. Prephytoene diphosphate <=> Diphosphate + 15-cis-Phytoene (R04218, EC 2.5.1.32). Catalysed by 15-cis-phytoene synthase: MjAS7_2115.
Step 3: 15-cis-Phytoene => 15,9'-dicis-Phytofluene. Reaction R09653. No gene is listed for this step.
Step 4: 15,9'-dicis-Phytofluene => 9,15,9'-tricis-zeta-Carotene. Reaction R09654. No gene is listed for this step.
Step 5: 9,15,9'-tricis-zeta-Carotene => 9,9'-dicis-zeta-Carotene. Reaction R09655. No gene is listed for this step.
Step 6: 9,9'-dicis-zeta-Carotene => 7,9,9'-tricis-Neurosporene. Reaction R09656. No gene is listed for this step.
Step 7: 7,9,9'-tricis-Neurosporene => 7,9,7',9'-tetracis-Lycopene. Reaction R09658. No gene is listed for this step.
Step 8: 7,9,7',9'-tetracis-Lycopene => Lycopene. Reaction R07512. No gene is listed for this step.
Step 9: From the product of step 2: 15-cis-Phytoene => all-trans-Phytofluene. 15-cis-Phytoene + Acceptor <=> all-trans-Phytofluene + Reduced acceptor (R09692, EC 1.3.99.28, 1.3.99.29, 1.3.99.31). Catalysed by phytoene desaturase: MjAS7_2117.
Step 10: all-trans-Phytofluene => all-trans-zeta-Carotene. all-trans-Phytofluene + Acceptor <=> all-trans-zeta-Carotene + Reduced acceptor (R04787, EC 1.3.99.28, 1.3.99.29, 1.3.99.31). Catalysed by phytoene desaturase: MjAS7_2117.
Step 11: all-trans-zeta-Carotene => all-trans-Neurosporene. all-trans-zeta-Carotene + Reduced acceptor + Oxygen <=> all-trans-Neurosporene + 2 H2O + Acceptor (R04798, EC 1.3.99.26, 1.3.99.28, 1.3.99.31). Catalysed by phytoene desaturase: MjAS7_2117.
Step 12: all-trans-Neurosporene => Lycopene. all-trans-Neurosporene + Reduced acceptor + Oxygen <=> Lycopene + Acceptor + 2 H2O (R04800, EC 1.3.99.26, 1.3.99.31). Catalysed by phytoene desaturase: MjAS7_2117.

Zeaxanthin biosynthesis, lycopene => beta-carotene => zeaxanthin (module M01045, partly present):
Step 1: Lycopene => gamma-Carotene. Reaction R05341. No gene is listed for this step.
Step 2: gamma-Carotene => beta-Carotene. Reaction R03824. No gene is listed for this step.
Step 3: beta-Carotene => beta-Cryptoxanthin. beta-Carotene + 2 Reduced ferredoxin + H+ + Oxygen <=> beta-Cryptoxanthin + 2 Oxidized ferredoxin + H2O (R07558, EC 1.14.15.24). Catalysed by beta-carotene 3-hydroxylase: MjAS7_2116.
Step 4: beta-Cryptoxanthin => Zeaxanthin. beta-Cryptoxanthin + 2 Reduced ferredoxin + H+ + Oxygen <=> Zeaxanthin + 2 Oxidized ferredoxin + H2O (R07559, EC 1.14.15.24). Catalysed by beta-carotene 3-hydroxylase: MjAS7_2116.

Further reactions:
alpha-Carotene => Zeinoxanthin. alpha-Carotene + 2 Reduced ferredoxin + H+ + Oxygen <=> Zeinoxanthin + 2 Oxidized ferredoxin + H2O (R07530, EC 1.14.15.24). Catalysed by beta-carotene 3-hydroxylase: MjAS7_2116.
Canthaxanthin => Phoenicoxanthin. Canthaxanthin + 2 Reduced ferredoxin + H+ + Oxygen <=> Phoenicoxanthin + 2 Oxidized ferredoxin + H2O (R07568, EC 1.14.15.24). Catalysed by beta-carotene 3-hydroxylase: MjAS7_2116.
Phoenicoxanthin => Astaxanthin. Phoenicoxanthin + 2 Reduced ferredoxin + H+ + Oxygen <=> Astaxanthin + 2 Oxidized ferredoxin + H2O (R07572, EC 1.14.15.24). Catalysed by beta-carotene 3-hydroxylase: MjAS7_2116.
Prephytoene diphosphate => 15-cis-Phytoene. Prephytoene diphosphate <=> all-trans-Phytoene + Diphosphate (R07270, EC 2.5.1.32). Catalysed by 15-cis-phytoene synthase: MjAS7_2115.
alpha-Cryptoxanthin => Lutein. alpha-Cryptoxanthin + 2 Reduced ferredoxin + H+ + Oxygen <=> Lutein + 2 Oxidized ferredoxin + H2O (R07851, EC 1.14.15.24). Catalysed by beta-carotene 3-hydroxylase: MjAS7_2116.
Echinenone => 3'-Hydroxyechinenone. Echinenone + 2 Reduced ferredoxin + H+ + Oxygen <=> 3'-Hydroxyechinenone + 2 Oxidized ferredoxin + H2O (R07561, EC 1.14.15.24). Catalysed by beta-carotene 3-hydroxylase: MjAS7_2116.
3'-Hydroxyechinenone => Adonixanthin. 3'-Hydroxyechinenone + 2 Reduced ferredoxin + H+ + Oxygen <=> Adonixanthin + 2 Oxidized ferredoxin + H2O (R07569, EC 1.14.15.24). Catalysed by beta-carotene 3-hydroxylase: MjAS7_2116.
Echinenone => 3-Hydroxyechinenone. Echinenone + 2 Reduced ferredoxin + H+ + Oxygen <=> 3-Hydroxyechinenone + 2 Oxidized ferredoxin + H2O (R07562, EC 1.14.15.24). Catalysed by beta-carotene 3-hydroxylase: MjAS7_2116.
3-Hydroxyechinenone => Adonixanthin. 3-Hydroxyechinenone + 2 Reduced ferredoxin + H+ + Oxygen <=> Adonixanthin + 2 Oxidized ferredoxin + H2O (R07570, EC 1.14.15.24). Catalysed by beta-carotene 3-hydroxylase: MjAS7_2116.

Modules complete in this genome:
Lycopene biosynthesis, geranylgeranyl-PP => lycopene (M00097)
